A KEGG organism pathway
Organism: Deinococcus aquaticus (Prokaryotes > Bacteria > Deinococcota > Deinococcus)
The steps and any description are KEGG's general ones. This genome's genes are matched to them by orthology.

[Reaction sequence 1 (genes listed for only part of it)]
(1) GTP => 2,5-Diamino-6-(5-phospho-D-ribosylamino)pyrimidin-4(3H)-one. GTP + 4 H2O <=> Formate + 2,5-Diamino-6-(5-phospho-D-ribosylamino)pyrimidin-4(3H)-one + 2 Orthophosphate (R00425, EC 3.5.4.25). Catalysed by 3,4-dihydroxy 2-butanone 4-phosphate synthase / GTP cyclohydrolase II: M8445_07010.
(2) 2,5-Diamino-6-(5-phospho-D-ribosylamino)pyrimidin-4(3H)-one => 5-Amino-6-(5'-phosphoribosylamino)uracil. 2,5-Diamino-6-(5-phospho-D-ribosylamino)pyrimidin-4(3H)-one + H2O <=> 5-Amino-6-(5'-phosphoribosylamino)uracil + Ammonia (R03459, EC 3.5.4.26). Catalysed by diaminohydroxyphosphoribosylaminopyrimidine deaminase / 5-amino-6-(5-phosphoribosylamino)uracil reductase: ribD (M8445_07000).
(3) 5-Amino-6-(5'-phosphoribosylamino)uracil => 5-Amino-6-(5'-phospho-D-ribitylamino)uracil. 5-Amino-6-(5'-phospho-D-ribitylamino)uracil + NADP+ <=> 5-Amino-6-(5'-phosphoribosylamino)uracil + NADPH + H+ (R03458, EC 1.1.1.193). Catalysed by diaminohydroxyphosphoribosylaminopyrimidine deaminase / 5-amino-6-(5-phosphoribosylamino)uracil reductase: ribD.
(4) 5-Amino-6-(5'-phospho-D-ribitylamino)uracil => 5-Amino-6-(1-D-ribitylamino)uracil. Reaction R07280. No gene is listed for this step.
(5) New starting compound: D-Ribulose 5-phosphate => L-3,4-Dihydroxybutan-2-one 4-phosphate. D-Ribulose 5-phosphate <=> L-3,4-Dihydroxybutan-2-one 4-phosphate + Formate (R07281, EC 4.1.99.12). Catalysed by 3,4-dihydroxy 2-butanone 4-phosphate synthase / GTP cyclohydrolase II: M8445_07010.
(6) 5-Amino-6-(1-D-ribitylamino)uracil + L-3,4-Dihydroxybutan-2-one 4-phosphate => 6,7-Dimethyl-8-(D-ribityl)lumazine. 5-Amino-6-(1-D-ribitylamino)uracil + L-3,4-Dihydroxybutan-2-one 4-phosphate <=> 6,7-Dimethyl-8-(D-ribityl)lumazine + 2 H2O + Orthophosphate (R04457, EC 2.5.1.78). Catalysed by 6,7-dimethyl-8-ribityllumazine synthase: ribH (M8445_07015).
(7) 6,7-Dimethyl-8-(D-ribityl)lumazine => Riboflavin. 2 6,7-Dimethyl-8-(D-ribityl)lumazine <=> Riboflavin + 5-Amino-6-(1-D-ribitylamino)uracil (R00066, EC 2.5.1.9). Catalysed by riboflavin synthase: M8445_07005.
(8) Riboflavin => FMN. ATP + Riboflavin <=> ADP + FMN (R00549, EC 2.7.1.26). Catalysed by riboflavin kinase / FMN adenylyltransferase: ribF (M8445_09850).
(9) FMN => FAD. ATP + FMN <=> Diphosphate + FAD (R00161, EC 2.7.7.2). Catalysed by riboflavin kinase / FMN adenylyltransferase: ribF.

[Further reactions]
* FMN => Riboflavin. FMN + H2O <=> Riboflavin + Orthophosphate (R00548, EC 3.1.3.2). Catalysed by tartrate-resistant acid phosphatase type 5: M8445_09005.
* Reduced FMN => Dimethylbenzimidazole. Reduced FMN + Oxygen <=> Dimethylbenzimidazole + D-Erythrose 4-phosphate + H2O (R09083, EC 1.13.11.79). Catalysed by 5,6-dimethylbenzimidazole synthase: bluB (M8445_15565).
* Dimethylallyl phosphate + Reduced FMN => Prenylated FMNH2. Dimethylallyl phosphate + Reduced FMN <=> Prenylated FMNH2 + Orthophosphate (R11225, EC 2.5.1.129). Catalysed by flavin prenyltransferase: M8445_05330.
* Dimethylallyl diphosphate => Dimethylallyl phosphate. Dimethylallyl diphosphate + H2O <=> Dimethylallyl phosphate + Orthophosphate (R12896, EC 3.6.1.-). Catalysed by ADP-ribose diphosphatase: M8445_02735, M8445_09855.

The pathway described above: Riboflavin metabolism - Deinococcus aquaticus
KEGG pathway daqu00740
Class: Metabolism > Metabolism of cofactors and vitamins
